Neurotransmitter uptake and metabolism In glial cells

Organism: Sus scrofa
Source: Reactome R-SSC-112313; GO: neurotransmitter uptake (GO:0001504)

Inferred computationally, by protein orthology, from the curated human pathway; names of forms and residue numbers follow that pathway's proteins.

Parent pathway: Transmission across Chemical Synapses
Contains the pathways:
- Astrocytic Glutamate-Glutamine Uptake And Metabolism

Genes (sub-pathways included) (4): GLUL, SLC1A2, SLC1A3, SLC38A1